Organism: Sporothrix brasiliensis 5110. Proteins placed by automatic annotation (unreviewed entries).

Sub-pathway: glycerone phosphate from glycerol (oxidative route)
Step 2 of 2: glycerone kinase (EC 2.7.1.29); triokinase (EC 2.7.1.28). Genes: SPBR_02582 (A0A0C2ISZ0), SPBR_05772 (A0A0C2J5X7)
  dihydroxyacetone + ATP = dihydroxyacetone phosphate + ADP + H(+) [RHEA:15773]
  D-glyceraldehyde + ATP = D-glyceraldehyde 3-phosphate + ADP + H(+) [RHEA:13941]

Pathway: glycerol fermentation (polyol metabolism) in Sporothrix brasiliensis 5110.
